Acetoin degradation in Brevibacterium linens

Class: Ketone degradation. Proteins placed by automatic annotation (unreviewed entries).

Other members. Genes: AE0388_0347 (A0A0B9A5J0)
